A KEGG organism pathway
Organism: Burkholderia ubonensis (Prokaryotes > Bacteria > Betaproteobacteria > Burkholderia)
Genes are placed on KEGG's reference pathway by orthology. The organism may not use every step.

## Interactions and regulation (reference wiring, genes placed by orthology)
* Key: -> activation, -| inhibition, => induced expression, =| repressed expression, --- binding, -+- dissociation, ..> indirect effect, -/- lost interaction, ... state change.
* BW23_2285 [acrA] group (BW23_2285 [acrA], BW23_3864 [acrA], BW23_5102 [acrA], BW23_5610 [acrA], BW23_5712 [acrA]) --- BW23_2286 [acrB] group (BW23_2286 [acrB], BW23_3865 [acrB], BW23_5103 [acrB], BW23_5609 [acrB], BW23_5713 [acrB])
* the complex of BW23_2285 [acrA] group + BW23_2286 [acrB] group --- BW23_3683 [tolC] group (BW23_3683 [tolC], BW23_5521 [tolC], BW23_60 [tolC], BW23_6036 [tolC], BW23_6069 [tolC])
* lpxA -> KDO2-lipid A

## Genes
* BW23_3132: glycosyltransferase like 2 family protein [K10012; EC 2.4.2.53]
* BW23_3129: polysaccharide deacetylase family protein [K13014; EC 3.5.1.-]
* BW23_2320: N-acetylmuramoyl-L-alanine amidase family protein [K01448; EC 3.5.1.28]
* BW23_3334: N-acetylmuramoyl-L-alanine amidase family protein [K01448; EC 3.5.1.28]
* BW23_2278: peptidase Do family protein [K04771; EC 3.4.21.107]
* BW23_5353: PDZ domain protein [K04771; EC 3.4.21.107]
* BW23_601: peptidase Do family protein [K04771; EC 3.4.21.107]
* BW23_1962: DSBA-like thioredoxin domain protein [K03673; EC 1.8.4.15]
* BW23_2902: cyclophilin type peptidyl-prolyl cis-trans isomerase/CLD family protein [K03767; EC 5.2.1.8]
* BW23_2285: efflux transporter, RND family, MFP subunit [K03585]
* BW23_3864: efflux transporter, RND family, MFP subunit [K03585]
* BW23_5102: efflux transporter, RND family, MFP subunit [K03585]
* BW23_5610: efflux transporter, RND family, MFP subunit [K03585]
* BW23_5712: efflux transporter, RND family, MFP subunit [K03585]
* BW23_2286: RND transporter, hydrophobe/amphiphile efflux-1 family protein [K18138]
* BW23_3865: acrB/AcrD/AcrF family protein [K18138]
* BW23_5103: acrB/AcrD/AcrF family protein [K18138]
* BW23_5609: RND transporter, hydrophobe/amphiphile efflux-1 family protein [K18138]
* BW23_5713: RND transporter, hydrophobe/amphiphile efflux-1 family protein [K18138]
* BW23_3683: outer membrane efflux family protein [K12340]
* BW23_5521: outer membrane efflux family protein [K12340]
* BW23_60: outer membrane efflux family protein [K12340]
* BW23_6036: type I secretion outer membrane, TolC family protein [K12340]
* BW23_6069: outer membrane efflux family protein [K12340]
* lpxA (BW23_2990): acyl-[acyl-carrier-protein]-UDP-N-acetylglucosamine O-acyltransferase [K00677; EC 2.3.1.129]
* BW23_5325: hypothetical protein [K14205; EC 2.3.2.3]

Name of this pathway: Cationic antimicrobial peptide (CAMP) resistance - Burkholderia ubonensis
KEGG pathway bub01503
Class: Human Diseases > Drug resistance: antimicrobial

Cationic antimicrobial peptides (CAMPs) play an important role in host defense against microbial infection and are key components of the innate immune response. These are found among all classes of life ranging from prokaryotes to humans. In addition to the natural peptides, thousands of synthetic variants have been produced. CAMPs weaken the integrity of the bacterial inner and outer membranes and subsequently kill bacterial cells. On the other hand, bacteria have developed a number of mechanisms against CAMPs. These resistance mechanisms include decreased affinity to CAMPs by substitution of anionic cell surface constituents with cationic molecules; biosynthesis and crosslinking of cell envelope components; external trapping mechanisms that bind or neutralize the CAMPs by direct secretion of proteins, or the release of CAMPs binding molecules from the host cell surface; membrane efflux pumps; and production of peptidases.
